Organism: Bos taurus

Inferred computationally, by protein orthology, from the curated human pathway; names of forms and residue numbers follow that pathway's proteins.

Steps, following the curated links (steps without a link are placed after those that make their inputs):

Reaction 1: LMF1,2 bind LIPC dimer
Inputs: LIPC dimer [endoplasmic reticulum lumen] + LMF1,2 [endoplasmic reticulum membrane]
Outputs: LIPC dimer:LMF1,2 [endoplasmic reticulum membrane]
Where:
  LIPC dimer = complex of 2 LIPC
  LMF1,2 = any of LMF1, LMF2
  LIPC dimer:LMF1,2 = complex of LIPC dimer, LMF1,2
References, PMID: 24909692, 9379936, 17994020
Leads to: step 2

Reaction 2: LMF1,2 transport LIPC dimer from ER lumen to extracellular region
Inputs: LIPC dimer:LMF1,2 [endoplasmic reticulum membrane]
Outputs: LIPC dimer [extracellular region] + LMF1,2 [endoplasmic reticulum membrane]
References, PMID: 24909692, 9379936, 17994020
Leads to: step 3

Reaction 3: LIPC dimer binds heparin
Inputs: LIPC dimer + Heparins
Outputs: LIPC dimer:heparin
Location: extracellular region
Where:
  LIPC dimer:heparin = complex of LIPC dimer, Heparins
References, PMID: 30288870
Leads to: step 4

Reaction 4: LIPC dimer hydrolyses TAG to DAG and FA
Inputs: H2O + TAGs
Outputs: FAs + DAGs
Location: extracellular region
Catalyst: LIPC dimer:heparin, triacylglycerol lipase activity (EC 3.1.1.3)
Where:
  TAGs = triglyceride
  FAs = fatty acid
  DAGs = diglyceride
References, PMID: 8485124, 1301939, 15284087

Reaction 5: PCSK5 mediates dissociation of 2 x LPL from GPIHBP1:HSPG:LPL dimer
Inputs: GPIHBP1:HSPG:LPL dimer [plasma membrane]
Outputs: A0A3Q1MPP4 [plasma membrane] + 2 LPL [extracellular region] + HSPG [plasma membrane]
Catalyst: PCSK5 [extracellular region], endopeptidase activity
Activators (+): ANGPTL4 [extracellular region]
Where:
  GPIHBP1:HSPG:LPL dimer = complex of A0A3Q1MPP4, HSPG:LPL dimer
  HSPG:LPL dimer = complex of LPL dimer, HSPG
  LPL dimer = complex of 2 LPL
  HSPG = heparan sulfate proteoglycan
References, PMID: 22740495, 17088546

Reaction 6: HSPG binds LPL dimer
Inputs: LPL dimer [extracellular region] + HSPG [plasma membrane]
Outputs: HSPG:LPL dimer [plasma membrane]
References, PMID: 7592670, 9136889
Leads to: step 8, step 7

Reaction 7: GPIHBP1 binds HSPG:LPL dimer
Inputs: A0A3Q1MPP4 + HSPG:LPL dimer
Outputs: GPIHBP1:HSPG:LPL dimer
Location: plasma membrane
References, PMID: 23020258, 19304573, 17997385, 21844202, 17883852, 25387803
Leads on, in another pathway, to: chylomicron => TG-depleted chylomicron + 50 long-chain fatty acids + 50 diacylglycerols

Reaction 8: PCSK6,FURIN mediate dissociation of 2 x LPL from GPIHBP1:HSPG:LPL dimer
Inputs: GPIHBP1:HSPG:LPL dimer [plasma membrane]
Outputs: A0A3Q1MPP4 [plasma membrane] + 2 LPL [extracellular region] + HSPG [plasma membrane]
Catalyst: FURIN,PCSK6 [extracellular region], endopeptidase activity
Activators (+): ANGPTL4 [extracellular region] | ANGPTL3:ANGPTL8 [extracellular region]
Where:
  FURIN,PCSK6 = any of FURIN, PCSK6
  ANGPTL3:ANGPTL8 = complex of ANGPTL3, ANGPTL8
References, PMID: 16109723, 10900462, 26934567, 26934667, 26933753, 20581395, 8020465, 17088546, 24397894

Reaction 9: ANGPTL8 binds ANGPTL3
Inputs: ANGPTL3 + ANGPTL8
Outputs: ANGPTL3:ANGPTL8
Location: extracellular region
References, PMID: 23150577, 24960069, 22569073

Genes (11): A0A3Q1MPP4, ANGPTL3, ANGPTL4, ANGPTL8, FURIN, LIPC, LMF1, LMF2, LPL, PCSK5, PCSK6

Pathway: Assembly of active LPL and LIPC lipase complexes
Reactome R-BTA-8963889; GO: plasma lipoprotein particle remodeling (GO:0034369)

Part of: Plasma lipoprotein remodeling

References, PMID: 7592670, 24909692, 21666694, 21844202, 30288870, 17088546